Organism: Physcomitrium patens
Source: MapMan bin assignment (PLAZA 5.0)

Genes assigned to this bin (1):
- LOC112275538 (putative phosphoinositide phosphatase SAC9)

MapMan bin: Multi-process regulation > phosphatidylinositol and inositol phosphate system > degradation > SAC phosphoinositide phosphatase activities > SAC-group-III phosphoinositide phosphatase
Identifier: 27.5.2.7.3
Parent bin: Multi-process regulation > phosphatidylinositol and inositol phosphate system > degradation > SAC phosphoinositide phosphatase activities
